# Butanoate metabolism - Jeotgalicoccus sp. ATCC 8456
KEGG pathway jea00650
Organism: Jeotgalicoccus sp. ATCC 8456 (Prokaryotes > Bacteria > Bacilli > Jeotgalicoccus)
The steps and any description are KEGG's general ones. This genome's genes are matched to them by orthology.
Class: Metabolism > Carbohydrate metabolism

Reactions:
- Succinate semialdehyde => Succinate. Succinate semialdehyde + NAD+ + H2O <=> Succinate + NADH + H+ (R00713, EC 1.2.1.16). Catalysed by succinate-semialdehyde dehydrogenase / glutarate-semialdehyde dehydrogenase: JEM45_00590.
- Succinate semialdehyde => Succinate. Succinate semialdehyde + NADP+ + H2O <=> Succinate + NADPH + H+ (R00714, EC 1.2.1.16, 1.2.1.79). Catalysed by succinate-semialdehyde dehydrogenase / glutarate-semialdehyde dehydrogenase: JEM45_00590.
- Succinate <=> Fumarate. Quinone + Succinate <=> Hydroquinone + Fumarate (R02164, EC 1.3.5.1). Catalysed by succinate dehydrogenase flavoprotein subunit: sdhA (JEM45_01220); succinate dehydrogenase iron-sulfur subunit: sdhB (JEM45_01225); succinate dehydrogenase cytochrome b subunit: JEM45_01215.
- (R)-Malate <=> Pyruvate. (R)-Malate + NAD+ <=> Pyruvate + CO2 + NADH + H+ (R00215, EC 1.1.1.83). Catalysed by tartrate dehydrogenase/decarboxylase / D-malate dehydrogenase: JEM45_09980.
- Pyruvate => (S)-2-Acetolactate. (S)-2-Acetolactate + CO2 <=> 2 Pyruvate (R00226, EC 2.2.1.6). Catalysed by acetolactate synthase I/II/III large subunit: ilvB (JEM45_04180); acetolactate synthase I/III small subunit: ilvN (JEM45_04175).
- (R)-Acetoin <=> (R,R)-Butane-2,3-diol. (R,R)-Butane-2,3-diol + NAD+ <=> (R)-Acetoin + NADH + H+ (R02946, EC 1.1.1.4). Catalysed by (R,R)-butanediol dehydrogenase / meso-butanediol dehydrogenase / diacetyl reductase: JEM45_00505; meso-butanediol dehydrogenase / (S,S)-butanediol dehydrogenase / diacetyl reductase: JEM45_01565.
- Diacetyl => (R)-Acetoin. (R)-Acetoin + NAD+ <=> Diacetyl + NADH + H+ (R02855, EC 1.1.1.303). Catalysed by (R,R)-butanediol dehydrogenase / meso-butanediol dehydrogenase / diacetyl reductase: JEM45_00505; meso-butanediol dehydrogenase / (S,S)-butanediol dehydrogenase / diacetyl reductase: JEM45_01565.
- Diacetyl => (S)-Acetoin. Diacetyl + NADH + H+ <=> (S)-Acetoin + NAD+ (R09078, EC 1.1.1.304). Catalysed by meso-butanediol dehydrogenase / (S,S)-butanediol dehydrogenase / diacetyl reductase: JEM45_01565.
- (S)-Acetoin <=> (S,S)-Butane-2,3-diol. (S,S)-Butane-2,3-diol + NAD+ <=> (S)-Acetoin + NADH + H+ (R03707, EC 1.1.1.76). Catalysed by meso-butanediol dehydrogenase / (S,S)-butanediol dehydrogenase / diacetyl reductase: JEM45_01565.
- Butanoyl-CoA <=> Butanoylphosphate. Butanoyl-CoA + Orthophosphate <=> CoA + Butanoylphosphate (R01174, EC 2.3.1.19). Catalysed by phosphate butyryltransferase: JEM45_02145.
- Butanoic acid <=> Butanoylphosphate. ATP + Butanoic acid <=> ADP + Butanoylphosphate (R01688, EC 2.7.2.7). Catalysed by butyrate kinase: buk (JEM45_02135).
- meso-2,3-Butanediol <=> (S)-Acetoin. meso-2,3-Butanediol + NAD+ <=> (S)-Acetoin + NADH + H+ (R10504, EC 1.1.1.-). Catalysed by (R,R)-butanediol dehydrogenase / meso-butanediol dehydrogenase / diacetyl reductase: JEM45_00505.
- meso-2,3-Butanediol <=> (R)-Acetoin. meso-2,3-Butanediol + NAD+ <=> (R)-Acetoin + NADH + H+ (R10505, EC 1.1.1.-). Catalysed by meso-butanediol dehydrogenase / (S,S)-butanediol dehydrogenase / diacetyl reductase: JEM45_01565.
